Proline Metabolism (PW390889)

Organism: Escherichia coli str. K-12 substr. MG1655
Category: Metabolic
Propagated by homology from PW000794

Summary:
The creation of L-proline in E. coli starts with L-glutamic acid being phosphorylated through an ATP driven glutamate 5-kinase resulting in a L-glutamic acid 5-phosphate. This compound is then reduced through an NADPH driven gamma glutamyl phosphate reductase resulting in the release of a phosphate, an NADP and a L-glutamic gamma-semialdehyde. L-glutamic gamma-semialdehyde is dehydrated spontaneously, resulting in a release of water,hydrogen ion and 1-Pyrroline-5-carboxylic acid. The latter compound is reduced by an NADPH driven pyrroline-5-carboxylate reductase which is then reduced to L-proline. L-proline works as a repressor of the pyrroline-5-carboxylate reductase enzyme and glutamate 5-kinase. Three genetic loci, proA, proB and proC control the biosynthesis of L-proline in E. coli.The pathway begins with a reaction that is catalyzed by γ-glutamyl kinase, which is encoded by proB. Next, NADPH-dependent reduction of γ-glutamyl phosphate to glutamate-5-semialdehyde, occurs through catalyzation by glutamate-5-semialdehyde dehydrogenase, encoded by proA. Following this, both enzymes join together in a multimeric bi-functional enzyme complex called γ-glutamyl kinase-GP-reductase multienzyme complex. This formation is thought to protect the highly labile glutamyl phosphate from the antagonistic nucleophilic and aqueous environment found in the cell. Finally, NADPH-dependent pyrroline-5-carboxylate reductase encoded by proC catalyzes the reduction of pyrroline 5-carboxylate into L-proline. Proline is metabolized in E. coli by returning to the form of L-glutamate, which is then degraded to α-ketoglutarate,which serves as an intermediary of the TCA cycle. Interestingly enough, L-glutamate, the obligate intermediate of the proline degradation pathway, is not able to serve as an outright source of carbon and energy for E. coli, because the rate at which glutamate transport supplies exogenous glutamate is not adequate. The process by which proline is turned into L-glutamate starts with L-proline interacting with ubiquinone through a bifunctional protein putA resulting in an ubiquinol, a hydrogen ion and a 1-pyrroline-5-carboxylic acid. The latter compound is then hydrated spontaneously resulting in a L-glutamic gamma-semialdehyde. This compound is then processed by interacting with water through an NAD driven bifunctional protein putA resulting in a hydrogen ion, NADH and L-glutamic acid.

Compounds and other labels in the diagram:
1-Pyrroline-5-carboxylic acid; L-Glutamic acid; L-Glutamic acid 5-phosphate; L-Glutamic γ-semialdehyde; L-Proline; NAD; NADH; NADP; NADPH; Protein; Tetracycline; Ubiquinol-1; Ubiquinone-1

Reactions among these elements:
1. L-Glutamic γ-semialdehyde <=> 1-Pyrroline-5-carboxylic acid